Carbohydrate metabolism > oxidative pentose phosphate pathway > non-oxidative phase > transketolase
Glycine max, MapMan bin assignment (MapMan store resource 533)

Identifier: 3.9.2.3
Parent bin: Carbohydrate metabolism > oxidative pentose phosphate pathway > non-oxidative phase

Genes assigned to this bin (3):
- LOC100805786 (transketolase, chloroplastic)
- LOC100818028 (transketolase, chloroplastic)
- LOC100781676 (transketolase, chloroplastic)
